# Tyrosine metabolism - Methylovorus glucosotrophus
KEGG pathway mei00350
Organism: Methylovorus glucosotrophus (Prokaryotes > Bacteria > Betaproteobacteria > Methylovorus)
Projected from a reference pathway through KEGG orthologs, so not all of it need apply to this organism.
Class: Metabolism > Amino acid metabolism

Reactions
* L-Tyrosine <=> 3-(4-Hydroxyphenyl)pyruvate. L-Tyrosine + 2-Oxoglutarate <=> 3-(4-Hydroxyphenyl)pyruvate + L-Glutamate (R00734, EC 2.6.1.1, 2.6.1.9). Catalysed by aspartate aminotransferase: Msip34_1261; histidinol-phosphate aminotransferase: Msip34_1531, Msip34_0267.
